Organism: Acidothermus cellulolyticus 11B ATCC 43068, genome GCF_000015025.1 (Actinomycetota); 7 of 8 orthologous groups of one pathway present.

- UbiE, Ubiquinone/menaquinone biosynthesis C-methylase UbiE/MenG (COG2226): ACEL_RS01375 (WP_238378048.1, 258 aa), ACEL_RS07990 (WP_011720386.1, 350 aa), ACEL_RS09200 (WP_011720615.1, 212 aa)
- CypX, Cytochrome P450 (COG2124; EC 1.14.14.46): ACEL_RS05345 (WP_011719874.1, 417 aa), ACEL_RS05635 (WP_011719930.1, 414 aa)
  a C2-C8-saturated long-chain fatty acyl-[ACP] + 2 reduced [flavodoxin] + 3 O2 = 6-carboxyhexanoyl-[ACP] + a fatty aldehyde + 2 oxidized [flavodoxin] + 3 H2O + 3 H(+)
- BioF, 7-keto-8-aminopelargonate synthetase (COG0156; EC 2.3.1.47): ACEL_RS05420 (WP_011719889.1, 403 aa)
  6-carboxyhexanoyl-[ACP] + L-alanine + H(+) = (8S)-8-amino-7-oxononanoate + holo-[ACP] + CO2
- BioA, Adenosylmethionine-8-amino-7-oxononanoate aminotransferase (COG0161; EC 2.6.1.62): ACEL_RS05340 (WP_011719873.1, 441 aa), ACEL_RS06625 (WP_011720122.1, 459 aa)
  (8S)-8-amino-7-oxononanoate + S-adenosyl-L-methionine = S-adenosyl-4-methylsulfanyl-2-oxobutanoate + (7R,8S)-7,8-diammoniononanoate
- BioD, Dethiobiotin synthetase (COG0132; EC 6.3.3.3): ACEL_RS05415 (WP_011719888.1, 238 aa)
  (7R,8S)-7,8-diammoniononanoate + CO2 + ATP = (4R,5S)-dethiobiotin + ADP + phosphate + 3 H(+)
- BioB, Biotin synthase (COG0502; EC 2.8.1.6): ACEL_RS05335 (WP_011719871.1, 335 aa)
  (4R,5S)-dethiobiotin + (sulfur carrier)-SH + 2 reduced [2Fe-2S]-[ferredoxin] + 2 S-adenosyl-L-methionine = (sulfur carrier)-H + biotin + 2 5'-deoxyadenosine + 2 L-methionine + 2 oxidized [2Fe-2S]-[ferredoxin]
- BirA2, Biotin-protein ligase (COG0340; EC 6.3.4.15): ACEL_RS02055 (WP_011719235.1, 341 aa)
  biotin + L-lysyl-[protein] + ATP = N(6)-biotinyl-L-lysyl-[protein] + AMP + diphosphate + H(+)
Not found in this genome: BioW (COG1424)

Pathway or system: Biotin biosynthesis.
